Organism: Brachypodium distachyon
Source: MapMan bin assignment (PLAZA 5.0)

Genes assigned to this bin (4):
LOC100836641 Bradi3g60640 Bradi1g07032 Bradi1g07038

MapMan bin: Amino acid metabolism > biosynthesis > aspartate family > aspartate-derived amino acids > methionine > S-methylmethionine cycle > methionine S-methyltransferase
Identifier: 4.1.2.2.6.3.2
Parent bin: Amino acid metabolism > biosynthesis > aspartate family > aspartate-derived amino acids > methionine > S-methylmethionine cycle
